EMBL GEMs Gordonia sputi NBRC 100414: Pyrimidine metabolism
Organism: Gordonia sputi NBRC 100414
4 reactions and 2 genes.
The model file names no subsystems; reactions are grouped by the subsystem or pathway that their identifiers have in BiGG, VMH, KEGG or MetaCyc, so a group may be only a fragment of its pathway.

1. DCTP deaminase (DCTPD2), EC 3.5.4.13
   CTP + H+ + H2O => Ammonium + UTP  (cytosol)
   Genes: WP_005201968.1

2. Pyrimidine-nucleoside phosphorylase (cytosine) (PYNP1), EC 2.4.2.2
   Cytosine + Alpha-D-Ribose 1-phosphate => Cytidine + Phosphate  (cytosol)

3. ITP:cytidine 5'-phosphotransferase (ITCY), EC 2.7.1.48
   Cytidine + ITP => CMP + H+ + IDP  (cytosol)
   Genes: WP_005205829.1

4. Uridine kinase (ITP:Uridine) (URIK3), EC 2.7.1.48
   ITP + Uridine => H+ + IDP + UMP  (cytosol)
   Genes: WP_005205829.1